# OPUNC05G19220 targets (part 6 of 6)

Organism: Oryza punctata
Source: PlantRegMap
Method: promoter scan with the factor's binding motif, no further support

Genes with the motif in their promoter, continued:
OPUNC11G06570, OPUNC01G14240, OPUNC10G07160, OPUNC10G08530, OPUNC03G15430, OPUNC12G17420, OPUNC03G20500, OPUNC07G09450, OPUNC05G20260, OPUNC04G02290, OPUNC07G03430, OPUNC04G24620, EPlOPUG00000004505, OPUNC05G12300, OPUNC07G14970, OPUNC05G08570, OPUNC02G35720, OPUNC01G19440, OPUNC06G22740, OPUNC07G19150, OPUNC01G23050, OPUNC01G31450, OPUNC02G00950, OPUNC01G02360, OPUNC09G10980,
OPUNC07G20650, OPUNC02G03850, OPUNC06G05100, OPUNC07G00660, OPUNC02G31510, OPUNC05G24780, OPUNC03G25820, OPUNC02G26390, OPUNC03G02330, OPUNC09G11060, EPlOPUG00000000915, OPUNC08G12290, OPUNC01G11810, OPUNC10G17310, OPUNC12G14520, OPUNC01G44230, OPUNC03G38820, OPUNC03G17740, OPUNC11G07060, OPUNC09G10540, OPUNC05G04190, EPlOPUG00000002130, OPUNC03G32460, OPUNC02G16800, OPUNC06G06530,
OPUNC01G02430, OPUNC11G10410, OPUNC06G22280, OPUNC06G04850, OPUNC01G30610, OPUNC06G01230, OPUNC10G09090, OPUNC01G09680, OPUNC05G22730, OPUNC03G08050, OPUNC02G02840, OPUNC05G14700, OPUNC07G21480, OPUNC03G04420, OPUNC03G27180, OPUNC05G24550, OPUNC02G25470, OPUNC08G05400, OPUNC03G06950, OPUNC12G10620, OPUNC06G15900, OPUNC11G16690, OPUNC06G15310, OPUNC04G17010, OPUNC03G06530,
OPUNC03G18090, OPUNC10G13800, OPUNC01G34000, OPUNC03G05910, OPUNC07G03030, OPUNC03G21020, OPUNC02G26230, OPUNC08G21250, OPUNC02G08710, OPUNC02G23600, OPUNC10G15500, OPUNC06G23380, OPUNC04G27240, OPUNC05G12990, OPUNC06G10010, OPUNC03G33650, OPUNC10G17910, OPUNC07G15340, OPUNC04G19470, OPUNC03G32950, OPUNC03G02240, OPUNC06G23690, OPUNC08G11250, OPUNC05G06350, OPUNC01G05530,
OPUNC07G13700, OPUNC02G00970, OPUNC01G02990, OPUNC10G12380, OPUNC06G06880, OPUNC07G09910, OPUNC03G26960, OPUNC01G43690, OPUNC01G26640, OPUNC06G21600, OPUNC11G14520, OPUNC11G01080, EPlOPUG00000002461, OPUNC02G03870, OPUNC01G04630, OPUNC07G16520, OPUNC07G06120, OPUNC12G17760, OPUNC07G19270, OPUNC06G14100, OPUNC06G06560, OPUNC04G21840, OPUNC06G04280, OPUNC09G14160, OPUNC08G19600,
OPUNC01G33800, OPUNC08G13950, OPUNC01G16960, OPUNC01G32760, EPlOPUG00000003514, OPUNC07G18390, OPUNC01G40700, OPUNC06G09300, OPUNC01G25930, OPUNC07G04510, OPUNC05G19040, OPUNC04G18510, OPUNC12G11550, OPUNC01G11090, OPUNC01G01020, OPUNC03G09620, OPUNC09G04900, OPUNC01G04640, OPUNC04G12080, OPUNC07G15990, OPUNC05G18790, OPUNC06G23940, OPUNC07G23680, OPUNC06G21330, OPUNC12G09100,
OPUNC09G06060, OPUNC03G17470, OPUNC07G21950, OPUNC04G14090, OPUNC01G29330, OPUNC04G04380, OPUNC01G41930, OPUNC03G06140, OPUNC04G28000, OPUNC07G00820, OPUNC03G28500, OPUNC01G08030, OPUNC07G21650, OPUNC02G07270, OPUNC07G13170, OPUNC07G13420, OPUNC02G12800, OPUNC10G14480, OPUNC11G02590, OPUNC04G05180, OPUNC06G24720, OPUNC03G25770, OPUNC03G30640, OPUNC10G17940, OPUNC01G38200,
OPUNC07G25360, OPUNC01G11730, OPUNC01G15510, OPUNC07G03520, OPUNC05G25250, OPUNC11G19420, OPUNC05G24310, OPUNC10G17510, OPUNC05G11260, OPUNC06G12660, OPUNC04G24060, OPUNC02G00750, OPUNC11G08830, OPUNC06G22420, OPUNC04G12250, OPUNC07G08390, OPUNC03G35510, OPUNC02G14730, EPlOPUG00000004241, OPUNC11G10290, OPUNC11G18930, OPUNC06G17400, OPUNC12G15440, OPUNC06G21390, OPUNC02G07480,
OPUNC10G12490, OPUNC07G14270, OPUNC07G14930, OPUNC02G05940, OPUNC08G07450, OPUNC04G08930, OPUNC07G13160, OPUNC12G05710, OPUNC08G06420, OPUNC02G10500, OPUNC09G15610, OPUNC09G15180, OPUNC01G19320, OPUNC03G06060, OPUNC05G21010, OPUNC05G04600, OPUNC09G13130, OPUNC10G16680, OPUNC04G04310, OPUNC11G13910, OPUNC06G23130, OPUNC10G02590, OPUNC11G02280, OPUNC01G09740, OPUNC10G11680,
OPUNC03G00010, OPUNC12G02800, OPUNC04G12850, OPUNC01G23130, OPUNC01G15780, OPUNC03G12010, OPUNC03G29240, OPUNC02G07380, OPUNC03G24970, OPUNC04G11070, OPUNC04G21550, OPUNC06G00740, OPUNC01G05390, OPUNC02G35400, OPUNC09G15410, OPUNC07G17020, EPlOPUG00000002073, OPUNC06G07890, OPUNC02G01430, OPUNC04G02310, OPUNC01G29420, OPUNC04G05690, OPUNC08G19560, OPUNC03G18890, EPlOPUG00000000969,
OPUNC01G07610, OPUNC04G06340, OPUNC01G41960, OPUNC02G21290, OPUNC05G04770, OPUNC01G05930, OPUNC01G26000, OPUNC09G16920, OPUNC04G10330, OPUNC03G18360, OPUNC03G38220, OPUNC04G14740, OPUNC02G27290, OPUNC12G12870, OPUNC12G04090, OPUNC04G07380, OPUNC12G16610, OPUNC02G18900, OPUNC01G40940, OPUNC03G00780, OPUNC07G20510, OPUNC06G01400, OPUNC01G01530, OPUNC07G21400, OPUNC01G42380,
OPUNC12G17040, OPUNC01G16810, OPUNC01G20280, OPUNC01G26060, OPUNC07G10840, OPUNC02G08480, OPUNC07G05230, OPUNC05G21830, OPUNC04G18310, OPUNC03G08910, OPUNC12G03630, OPUNC02G26800, OPUNC03G30510, OPUNC03G02270, OPUNC05G16660, OPUNC11G16060, OPUNC05G19180, OPUNC08G03260, OPUNC08G01630, OPUNC01G35480, OPUNC04G11910, OPUNC09G05380, OPUNC10G11040, OPUNC08G11720, OPUNC01G10300,
OPUNC05G24570, OPUNC05G20980, OPUNC06G24530, OPUNC03G33660, OPUNC01G38760, OPUNC12G00050, OPUNC01G41680, OPUNC03G06030, OPUNC10G11780, OPUNC04G06260, OPUNC01G04550, OPUNC09G10700, OPUNC04G22070, OPUNC08G10590, OPUNC06G18880, OPUNC08G08000, OPUNC05G17830, EPlOPUG00000002225, OPUNC07G17460, OPUNC03G17170, OPUNC01G30150, OPUNC11G03480, OPUNC02G19730, OPUNC01G02720, OPUNC03G03590,
OPUNC08G09760, OPUNC05G09620, OPUNC09G00630, OPUNC01G12540, OPUNC06G05420, OPUNC07G22400, OPUNC09G08110, OPUNC09G17890, OPUNC10G17050, OPUNC12G03110, OPUNC06G22490, OPUNC04G21570, OPUNC02G09510, OPUNC04G02510, OPUNC03G15440, OPUNC03G29490, OPUNC02G32690, OPUNC05G25010, OPUNC04G21210, OPUNC01G12730, OPUNC01G19900, OPUNC01G27490, OPUNC02G02550, OPUNC06G16350, OPUNC01G23310,
OPUNC09G11040, OPUNC03G16100, OPUNC11G08020, OPUNC07G06170, OPUNC06G18060, OPUNC08G03520, OPUNC01G09230, OPUNC01G25760, OPUNC01G39850, OPUNC09G01920, OPUNC05G02070, OPUNC11G10660, OPUNC09G08700, OPUNC06G08900, OPUNC01G01840, OPUNC05G14940, OPUNC11G19760, OPUNC11G17940, OPUNC03G02950, OPUNC12G03790, OPUNC06G23030, OPUNC05G14590, OPUNC08G04550, EPlOPUG00000002391, OPUNC01G32040,
OPUNC05G20440, OPUNC09G07020, OPUNC12G17360, OPUNC12G17010, OPUNC11G06330, OPUNC08G12900, OPUNC08G15270, OPUNC08G10690, OPUNC12G08050, OPUNC01G02700, OPUNC09G15360, OPUNC11G10740, OPUNC12G18620, OPUNC01G00090, OPUNC07G11230, OPUNC02G28090, OPUNC04G18410, OPUNC05G15760, OPUNC02G22060, OPUNC10G07220, OPUNC10G12860, OPUNC07G03990, OPUNC08G21660, OPUNC02G01950, OPUNC04G18390,
OPUNC05G23410, OPUNC04G06960, OPUNC09G06360, OPUNC01G07670, OPUNC07G11120, EPlOPUG00000004655, OPUNC04G25600, OPUNC09G13880, OPUNC08G13870, OPUNC01G37560, OPUNC06G08600, OPUNC02G24440, OPUNC08G08980, OPUNC03G26140, OPUNC02G27310, OPUNC01G28650, OPUNC01G39160, OPUNC03G31600, OPUNC01G03270, OPUNC03G25520, OPUNC06G24280, OPUNC06G09080, OPUNC09G07100, OPUNC03G10730, OPUNC04G16820,
OPUNC09G15770, OPUNC03G23580, OPUNC05G23110, OPUNC07G18110, OPUNC01G37970, OPUNC03G30220, OPUNC06G17080, OPUNC04G12630, OPUNC11G02370, OPUNC09G12710, OPUNC02G33050, OPUNC05G10890, OPUNC01G39170, OPUNC05G17970, OPUNC07G22140, OPUNC06G18410, OPUNC12G15920, OPUNC08G15980, OPUNC02G01410, OPUNC04G16650, OPUNC03G19640, OPUNC03G33850, OPUNC01G25880, OPUNC07G11550, OPUNC03G13670,
OPUNC03G36820, OPUNC10G14060, OPUNC09G06860, OPUNC04G12190, OPUNC05G18060, OPUNC03G35940, OPUNC12G14510, EPlOPUG00000004362, OPUNC07G20350, OPUNC03G23980, OPUNC01G28370, OPUNC04G22580, OPUNC11G11940, OPUNC03G25400, OPUNC09G15190, OPUNC01G06830, OPUNC06G07550, OPUNC01G13910, OPUNC07G00350, OPUNC03G24730, OPUNC11G14540, OPUNC04G05270, OPUNC07G00110, OPUNC06G23470, OPUNC07G04300,
OPUNC06G07830, OPUNC01G10770, OPUNC02G33850, OPUNC02G01160, OPUNC09G06820, OPUNC02G18390, EPlOPUG00000003431, OPUNC06G15920, OPUNC11G01390, OPUNC04G14530, OPUNC03G30250, OPUNC11G18330, OPUNC09G07730, OPUNC02G26650, OPUNC05G11510, OPUNC09G04370, OPUNC10G16170, OPUNC07G03950, OPUNC08G16390, OPUNC07G09480, OPUNC12G15670, OPUNC08G07970, OPUNC12G01270, OPUNC06G20380, OPUNC01G05900,
OPUNC03G19150, OPUNC04G10160, OPUNC06G04070, OPUNC03G03490, OPUNC12G10820, OPUNC10G11590, OPUNC05G21670, EPlOPUG00000003282, OPUNC02G09300, OPUNC03G28930, OPUNC11G09540, OPUNC06G21820, OPUNC03G32610, OPUNC06G17960, OPUNC03G34090, OPUNC02G33330, OPUNC12G14250, OPUNC05G11310, OPUNC09G10350, OPUNC08G13000, OPUNC01G01410, OPUNC01G14720, OPUNC02G06870, OPUNC09G02040, OPUNC12G17840,
OPUNC04G11650, OPUNC08G15660, OPUNC11G11480, OPUNC06G16180, OPUNC01G34600, OPUNC10G11440, OPUNC11G06960, OPUNC09G14080, OPUNC03G07640, OPUNC09G02350, OPUNC01G39120, EPlOPUG00000000162, OPUNC04G19810, OPUNC08G07870, EPlOPUG00000004699, OPUNC06G08940, OPUNC10G09790, OPUNC01G34850, OPUNC03G21940, OPUNC06G20470, OPUNC09G15200, OPUNC01G15070, OPUNC05G19920, EPlOPUG00000004656, OPUNC04G27090,
OPUNC11G02530, OPUNC08G06670, OPUNC02G11900, OPUNC04G08430, OPUNC01G37450, OPUNC12G08590, OPUNC10G02290, OPUNC06G01060, OPUNC03G12100, OPUNC01G28140, OPUNC09G05190, OPUNC02G24320, OPUNC06G09440, EPlOPUG00000003516, OPUNC01G20930, OPUNC07G01760, OPUNC09G16510, OPUNC02G29620, EPlOPUG00000003683, OPUNC04G15500, OPUNC01G07430, OPUNC11G02910, OPUNC10G13530, OPUNC05G14770, OPUNC11G01160,
OPUNC02G02890, OPUNC05G06440, OPUNC11G10430, OPUNC07G12450, OPUNC05G16120, OPUNC01G34700, OPUNC05G06620, OPUNC02G16900, OPUNC07G16340, OPUNC04G27950, OPUNC02G05080, OPUNC03G15950, OPUNC02G31500, OPUNC04G20790, OPUNC03G12820, OPUNC11G00050, OPUNC05G11470, OPUNC11G05990, OPUNC10G08030, OPUNC02G22920, OPUNC04G06170, OPUNC11G03500, OPUNC04G07810, OPUNC07G22440, OPUNC10G15140,
OPUNC05G25320, OPUNC02G12750, OPUNC02G32880, OPUNC04G16320, OPUNC03G34960, OPUNC09G02860, OPUNC11G19310, OPUNC11G17880, MENG, OPUNC11G14300, OPUNC01G43800, OPUNC06G02310, OPUNC01G22310, OPUNC07G17530, OPUNC09G12210, OPUNC07G11610, OPUNC05G15570, OPUNC03G14850, OPUNC03G26000, OPUNC04G10890, OPUNC07G00620, OPUNC12G01470, OPUNC06G20370, OPUNC09G13910, OPUNC02G06280,
OPUNC11G18980, OPUNC04G14080, OPUNC07G05920, OPUNC07G22380, OPUNC01G25430, OPUNC09G16170, OPUNC07G07370, OPUNC05G08230, OPUNC02G11580, OPUNC02G26190, OPUNC02G28170, OPUNC10G02150, OPUNC03G01350, OPUNC10G12050, OPUNC02G15290, OPUNC09G13810, OPUNC01G16220, OPUNC08G02370, OPUNC04G12920, OPUNC02G28190, EPlOPUG00000000716, OPUNC03G23730, OPUNC11G10990, OPUNC04G06890, OPUNC03G24110,
OPUNC06G23930, OPUNC02G16150, OPUNC02G21820, OPUNC01G39080, OPUNC05G04990, OPUNC01G02290, EPlOPUG00000001538, OPUNC06G19650, OPUNC01G38840, OPUNC02G04440, OPUNC04G08270, OPUNC01G06100, OPUNC02G04040, OPUNC08G17520, OPUNC02G17450, OPUNC05G21610, OPUNC06G12600, OPUNC09G09440, OPUNC12G02370, OPUNC07G07740, OPUNC06G17600, OPUNC02G20230, OPUNC06G01970, OPUNC12G06390, OPUNC05G25440,
OPUNC11G03260, OPUNC08G09410, OPUNC10G15250, OPUNC01G26990, OPUNC12G17640, OPUNC07G11740, OPUNC07G22840, OPUNC02G35280, OPUNC07G17010, OPUNC09G02850, OPUNC01G18410, OPUNC08G15210, OPUNC12G05260, OPUNC04G26230, OPUNC03G32570, OPUNC11G13130, OPUNC01G26790, OPUNC05G16990, OPUNC08G16540, OPUNC02G08820, OPUNC02G34290, OPUNC10G14200, OPUNC03G38600, OPUNC05G08550, OPUNC04G13040,
OPUNC12G09190, OPUNC07G06590, OPUNC05G20600, OPUNC03G01650, OPUNC02G33250, OPUNC02G12810, OPUNC03G09000, OPUNC04G19600, OPUNC01G04360, OPUNC09G09120, OPUNC02G17520, OPUNC07G21640, EPlOPUG00000003778, OPUNC06G20800, OPUNC11G00780, OPUNC04G18470, OPUNC02G17460, OPUNC07G07610, OPUNC01G06180, OPUNC07G01470, OPUNC08G00840, OPUNC12G17270, OPUNC12G00830, OPUNC01G26130, OPUNC08G19150,
OPUNC11G13040, OPUNC05G04640, OPUNC07G21920, OPUNC03G24930, OPUNC04G13280, OPUNC12G12090, OPUNC06G16900, OPUNC02G01190, OPUNC03G17110, OPUNC09G05110, OPUNC03G15660, OPUNC05G24640, OPUNC06G02770, OPUNC03G36190, OPUNC01G43170, OPUNC02G07230, OPUNC09G16120, OPUNC03G02170, OPUNC01G02100, OPUNC12G01140, OPUNC08G03120, OPUNC09G00030, OPUNC01G21520, OPUNC06G15700, OPUNC05G05300,
OPUNC03G37760, OPUNC03G31200, OPUNC03G02620, OPUNC08G00830, OPUNC09G18630, OPUNC05G01830, OPUNC03G17860, OPUNC10G05270, OPUNC10G10590, OPUNC10G07970, OPUNC01G13380, OPUNC07G03920, OPUNC02G34330, OPUNC10G02010, OPUNC09G02760, OPUNC06G25150, OPUNC03G18680, OPUNC05G05030, OPUNC04G19950, OPUNC01G43830, OPUNC07G04450, OPUNC04G26680, OPUNC03G07700, OPUNC05G05170, OPUNC08G13480,
OPUNC11G15690, OPUNC03G30180, OPUNC03G35830, OPUNC03G17670, OPUNC12G11770, OPUNC11G14650, OPUNC10G15920, OPUNC07G22970, OPUNC01G32350, OPUNC07G15690, OPUNC04G05750, OPUNC01G09450, OPUNC01G16900, OPUNC12G13900, OPUNC06G06250, OPUNC01G16270, OPUNC03G01060, OPUNC04G19080, OPUNC11G02780, OPUNC07G19870, OPUNC05G13930, OPUNC03G16300, OPUNC06G13000, OPUNC02G18650, OPUNC05G14060,
EPlOPUG00000004071, OPUNC03G36020, OPUNC03G06050, OPUNC03G10040, OPUNC01G43100, OPUNC12G04100, OPUNC07G13670, OPUNC03G16200, OPUNC12G12940, OPUNC12G14800, OPUNC01G40130, OPUNC07G22450, OPUNC03G23360, OPUNC01G11210, OPUNC05G17890, OPUNC07G16540, OPUNC05G20810, OPUNC03G31100, OPUNC05G14210, OPUNC08G18570, OPUNC03G00880, OPUNC08G17270, OPUNC09G12570, OPUNC01G11880, OPUNC11G01120,
OPUNC04G06410, OPUNC07G20130, OPUNC02G15980, OPUNC06G12990, OPUNC01G36350, OPUNC09G15600, OPUNC03G25450, OPUNC05G20570, OPUNC01G06110, OPUNC03G04900, OPUNC08G09150, OPUNC11G15340, OPUNC02G24060, OPUNC06G04700, OPUNC07G14540, OPUNC10G16860, OPUNC05G09730, OPUNC04G08190, OPUNC05G21660, OPUNC05G11730, OPUNC01G19850, OPUNC02G04030, OPUNC05G25640, OPUNC12G08420, OPUNC04G13660,
OPUNC01G15230, OPUNC08G14530, OPUNC06G21700, OPUNC03G19500, OPUNC01G00240, OPUNC02G19570, OPUNC02G33000, OPUNC09G13560, OPUNC05G25160, EPlOPUG00000000069, OPUNC01G32940, OPUNC03G25760, OPUNC06G06280, OPUNC05G13400, OPUNC03G23930, OPUNC07G07490, OPUNC12G14640, OPUNC08G18850, OPUNC03G04050, OPUNC02G07790, OPUNC09G09810, OPUNC02G35050, OPUNC02G17240, OPUNC02G02210, OPUNC01G27400,
OPUNC08G10680, OPUNC05G08420, OPUNC03G28860, OPUNC01G09460, OPUNC09G12560, OPUNC06G11710, OPUNC09G15370, OPUNC07G03510, OPUNC06G08450, OPUNC02G10130, OPUNC12G06580, OPUNC02G31690, OPUNC04G09540, OPUNC05G24690, OPUNC10G05280, OPUNC02G04420, OPUNC02G01800, OPUNC03G35850, OPUNC02G04950, OPUNC12G11760, OPUNC05G01100, OPUNC01G36440, OPUNC02G00020, OPUNC11G18000, OPUNC03G24980,
OPUNC02G35710, OPUNC07G02310, OPUNC03G12130, OPUNC09G12910, OPUNC02G04740, OPUNC06G08200, OPUNC03G00160, EPlOPUG00000002107, OPUNC11G10560, OPUNC08G20870, OPUNC01G08480, OPUNC07G15440, OPUNC02G12170, OPUNC01G40690, OPUNC12G00590, OPUNC05G07560, OPUNC03G12640, OPUNC02G25420, OPUNC10G10780, OPUNC10G13360, OPUNC04G21760, EPlOPUG00000004646, OPUNC09G03750, OPUNC08G07380, OPUNC12G04120,
OPUNC11G11600, EPlOPUG00000002398, OPUNC06G20540, OPUNC02G06720, OPUNC03G15600, OPUNC07G06900, OPUNC07G03360, OPUNC01G42990, OPUNC03G20430, OPUNC01G07650, OPUNC03G06740, OPUNC04G07240, OPUNC07G23660, OPUNC02G34960, OPUNC10G10090, EPlOPUG00000003044, OPUNC11G17070, OPUNC06G24380, OPUNC05G17710, OPUNC01G11270, EPlOPUG00000000377, OPUNC03G33530, OPUNC03G15280, OPUNC01G35860, OPUNC05G17950,
OPUNC10G02860, OPUNC04G16280, OPUNC12G13530, OPUNC06G07140, OPUNC01G33980, OPUNC04G12430, OPUNC01G41230, OPUNC02G18240, OPUNC06G22050, OPUNC02G01700, OPUNC03G17390, OPUNC01G10970, OPUNC06G07610, OPUNC03G07270, OPUNC04G11060, OPUNC10G09750, OPUNC12G17140, OPUNC07G03120, OPUNC01G25640, OPUNC07G16290, OPUNC06G19190, OPUNC07G00600, OPUNC12G04470, OPUNC06G17900, OPUNC09G13830,
OPUNC02G25760, OPUNC01G23850, OPUNC03G25910, OPUNC10G01430, OPUNC02G32510, OPUNC10G11600, OPUNC04G28040, OPUNC07G06360, OPUNC12G12330, OPUNC02G04530, OPUNC03G24380, OPUNC03G09160, OPUNC09G03270, OPUNC03G13260, OPUNC11G14690, OPUNC05G03240, OPUNC09G13310, OPUNC09G13960, OPUNC06G09070, OPUNC08G07010, OPUNC02G07450, OPUNC02G31760, OPUNC06G24080, OPUNC08G19980, OPUNC02G25330,
OPUNC02G32900, OPUNC02G16400, OPUNC05G13520, OPUNC03G27850, OPUNC03G27380, OPUNC02G09250, OPUNC09G16430, OPUNC03G09210, OPUNC12G03430, OPUNC03G08200, OPUNC02G20400, OPUNC06G21240, OPUNC02G25900, OPUNC11G02690, OPUNC09G06520, OPUNC07G03460, OPUNC05G24360, OPUNC01G18700, OPUNC05G01990, OPUNC03G28170, OPUNC11G12650, OPUNC11G12580, OPUNC07G25640, OPUNC03G16150, OPUNC11G12270,
OPUNC04G15870, OPUNC06G05540, OPUNC01G11110, OPUNC06G11190, MED10, OPUNC11G08910, OPUNC03G30760, OPUNC02G31590, OPUNC09G07770, OPUNC04G21030, OPUNC07G11830, OPUNC02G32350, OPUNC05G12050, OPUNC07G11860, OPUNC01G16140, OPUNC04G21400, OPUNC07G09150, OPUNC02G25720, OPUNC03G11740, OPUNC03G06460, OPUNC05G17510, OPUNC07G19720, OPUNC03G33260, OPUNC04G20470, OPUNC05G04400,
OPUNC05G11040, OPUNC05G22490, OPUNC04G15310, OPUNC04G21390, OPUNC03G04350, OPUNC02G31240, OPUNC06G16020, OPUNC08G16100, OPUNC02G15680, OPUNC01G43550, OPUNC09G15150, OPUNC07G00490, OPUNC10G07420, OPUNC10G12690, OPUNC07G07070, OPUNC08G08760, OPUNC06G09120, OPUNC03G26510, OPUNC09G09050, OPUNC06G23210, OPUNC03G28840, OPUNC04G06950, OPUNC03G20800, OPUNC09G12050, OPUNC12G16750,
OPUNC03G11160, OPUNC12G04580, OPUNC02G06940, OPUNC07G17700, OPUNC12G03990, OPUNC02G07660, OPUNC06G25050, OPUNC02G33340, OPUNC08G07280, OPUNC06G21030, OPUNC03G25170, OPUNC03G20400, OPUNC10G18180, EPlOPUG00000000170, OPUNC05G08950, EPlOPUG00000004648, OPUNC02G11490, OPUNC06G17420, OPUNC04G21310, OPUNC10G03940, OPUNC01G44160, OPUNC01G04740, OPUNC08G14160, OPUNC07G04090, OPUNC05G04490,
OPUNC06G23080, OPUNC04G07770, OPUNC01G15200, OPUNC02G32530, OPUNC07G18130, EPlOPUG00000003237, OPUNC12G15550, OPUNC03G38800, OPUNC07G02400, OPUNC02G18510, OPUNC07G15060, OPUNC04G10340, OPUNC02G34950, OPUNC01G07030, OPUNC06G15520, OPUNC10G18250, OPUNC07G21630, OPUNC01G20040, OPUNC10G15100, EPlOPUG00000004138, OPUNC09G07990, OPUNC10G09210, OPUNC01G29630, OPUNC08G03030, OPUNC07G17650,
OPUNC01G42330, OPUNC01G17690, OPUNC04G13250, OPUNC09G13400, OPUNC05G17030, OPUNC07G21310, OPUNC04G00970, OPUNC05G13070, OPUNC04G26500, OPUNC01G19930, OPUNC04G07140, OPUNC06G14120, OPUNC05G04030, OPUNC03G13990, OPUNC02G13550, OPUNC09G09780, OPUNC08G09300, OPUNC08G12850, OPUNC07G01730, OPUNC07G01940, OPUNC02G07840, OPUNC01G39430, OPUNC02G18750, EPlOPUG00000002732, OPUNC01G11460,
OPUNC05G17040, OPUNC03G23230, OPUNC04G05290, OPUNC06G17350, OPUNC06G21070, OPUNC07G10850, OPUNC09G12130, OPUNC02G15520, OPUNC03G31770, OPUNC06G21220, OPUNC07G06580, OPUNC02G05520, EPlOPUG00000001437, OPUNC04G09120, OPUNC04G08240, OPUNC05G15190, OPUNC11G15890, OPUNC07G21210, OPUNC11G12900, OPUNC02G25680, OPUNC04G00900, OPUNC01G05520, OPUNC06G18540, OPUNC03G37790, OPUNC02G24380,
OPUNC03G15180, OPUNC08G04730, OPUNC03G01660, OPUNC01G06020, OPUNC08G07020, EPlOPUG00000001354, OPUNC07G19290, OPUNC06G22950, OPUNC03G32040, OPUNC06G25770, OPUNC03G33550, OPUNC08G03580, OPUNC07G05130, OPUNC03G18990, LSM8, OPUNC04G18050, OPUNC01G00300, OPUNC07G07620, OPUNC12G17500, OPUNC08G16680, OPUNC01G20310, OPUNC03G13860, OPUNC03G15390, OPUNC10G03950, OPUNC08G01910,
OPUNC02G07100, OPUNC08G01460, OPUNC08G08340, OPUNC01G35400, OPUNC01G11230, OPUNC03G21990, OPUNC03G32760, OPUNC01G01060, OPUNC03G18110, OPUNC01G36680, OPUNC06G02030, OPUNC03G04960, OPUNC04G10220, OPUNC02G14260, OPUNC01G25500, OPUNC01G33290, OPUNC01G33480, OPUNC02G14280, OPUNC02G34600, OPUNC04G22940, OPUNC05G05110, OPUNC01G40010, OPUNC01G25610, OPUNC03G09070, OPUNC01G19510,
OPUNC02G19760, OPUNC05G03150, OPUNC09G13420, OPUNC03G06430, OPUNC08G16880, OPUNC04G18700, OPUNC02G06110, OPUNC12G11910, OPUNC05G21700, OPUNC07G17490, OPUNC01G04390, OPUNC02G29970, OPUNC04G14170, OPUNC03G13820, OPUNC09G09800, OPUNC12G17100, OPUNC01G05640, OPUNC06G01870, OPUNC01G39440, OPUNC11G18770, OPUNC06G14000, OPUNC10G15980, OPUNC05G07400, OPUNC03G36680, OPUNC05G11780,
OPUNC04G11450, OPUNC05G02390, OPUNC02G09550, OPUNC04G27670, OPUNC05G12630, OPUNC05G05070, OPUNC12G10770, OPUNC09G15570, OPUNC05G16830, OPUNC04G27870, OPUNC07G16060, OPUNC04G10070, OPUNC11G13230, OPUNC10G12100, OPUNC07G05010, OPUNC03G25200, OPUNC09G08910, EPlOPUG00000002729, OPUNC12G04500, OPUNC05G18440, EPlOPUG00000001825, OPUNC03G16550, OPUNC12G15490, OPUNC12G01700, OPUNC03G32710,
OPUNC09G18320, OPUNC11G02300, OPUNC10G14180, OPUNC08G13900, OPUNC04G21810, OPUNC01G14920, OPUNC12G09320, OPUNC01G39190, OPUNC08G01150, OPUNC07G19950, OPUNC02G26040, OPUNC12G13320, OPUNC03G29440, OPUNC11G03090, OPUNC07G23890, OPUNC04G03740, OPUNC08G16130, OPUNC02G26850, OPUNC12G11970, OPUNC06G17950, OPUNC10G16210, OPUNC04G27450, OPUNC10G02240, OPUNC02G19450, OPUNC05G19280,
OPUNC01G08990, OPUNC03G14810, OPUNC12G08880, OPUNC12G07380, OPUNC02G23660, OPUNC02G01040, OPUNC10G14540, OPUNC02G33320, OPUNC07G17400, OPUNC04G18570, OPUNC03G03690, EPlOPUG00000004900, OPUNC07G10300, OPUNC08G12180, OPUNC01G44510, OPUNC05G24850, OPUNC09G10830, OPUNC05G12520, OPUNC03G25140, OPUNC03G06560, OPUNC11G08680, OPUNC03G19080, OPUNC03G11120, OPUNC02G18050, OPUNC06G25120,
OPUNC11G01370, OPUNC08G17050, OPUNC01G11030, OPUNC03G05510, OPUNC02G28230, OPUNC05G09830, OPUNC05G01000, OPUNC05G17110, OPUNC01G42350, OPUNC02G11560, OPUNC03G23460, OPUNC07G08160, OPUNC03G03140, OPUNC12G12400, OPUNC02G10560, EPlOPUG00000000540, OPUNC03G01900, OPUNC02G28140, OPUNC09G08890, OPUNC05G16610, OPUNC11G04320, OPUNC01G27280, OPUNC12G14320, OPUNC03G18410, OPUNC04G06490,
OPUNC07G19890, OPUNC06G10600, OPUNC05G18410, OPUNC06G19110, OPUNC08G08700, OPUNC09G10860, OPUNC01G37330, OPUNC07G17320, OPUNC01G15700, OPUNC03G11720, OPUNC07G12650, OPUNC09G16090, OPUNC03G35480, OPUNC01G12930, OPUNC08G20650, OPUNC05G19250, OPUNC06G18720, OPUNC03G31850, OPUNC02G07830, OPUNC06G05520, OPUNC11G13500, OPUNC09G09640, OPUNC08G13350, OPUNC02G07610, OPUNC02G11060,
OPUNC03G24470, OPUNC01G29750, OPUNC01G31170, OPUNC04G14040, OPUNC04G13930, OPUNC01G44220, OPUNC03G09520, OPUNC08G04590, OPUNC08G07560, OPUNC08G10450, OPUNC05G04980, OPUNC05G13480, OPUNC03G13160, OPUNC04G24140, OPUNC04G25580, OPUNC01G03540, OPUNC09G05920, OPUNC09G05680, OPUNC03G28790, OPUNC02G34410, OPUNC02G02330, OPUNC08G06830, OPUNC11G12790, OPUNC07G16220, OPUNC02G03700,
OPUNC02G05060, OPUNC06G01460, OPUNC01G30990, OPUNC07G08320, OPUNC03G14190, OPUNC01G26690, OPUNC05G10910, OPUNC01G26490, OPUNC03G12900, OPUNC05G16840, OPUNC11G16730, OPUNC03G37820, EPlOPUG00000001171, OPUNC01G30670, OPUNC12G18060, OPUNC12G14090, OPUNC01G38180, OPUNC05G06940, OPUNC03G29010, OPUNC09G11350, OPUNC06G00750, OPUNC06G09150, OPUNC03G30070, OPUNC03G01220, OPUNC10G12890,
OPUNC11G18290, OPUNC07G02080, OPUNC01G44150, OPUNC03G01940, OPUNC08G08430, OPUNC01G06950, OPUNC05G20170, OPUNC07G17840, OPUNC10G17670, OPUNC02G01320, OPUNC05G09020, OPUNC01G19070, OPUNC02G14320, OPUNC04G04480, OPUNC05G11210, OPUNC01G08560, OPUNC04G27630, OPUNC11G14580, OPUNC07G17110, OPUNC02G26960, OPUNC02G34260, OPUNC11G02050, OPUNC01G21250, OPUNC08G00930, OPUNC04G16590,
OPUNC01G42700, OPUNC05G17050, OPUNC05G02920, OPUNC12G02860, OPUNC09G17260, OPUNC09G14900, OPUNC07G20990, OPUNC08G00510, OPUNC04G12050, OPUNC08G13760, OPUNC11G17010, OPUNC04G27440, OPUNC05G07710, OPUNC07G21290, OPUNC06G10530, OPUNC07G20850, OPUNC02G05400, OPUNC11G19590, OPUNC06G07760, OPUNC10G01320, OPUNC03G00070, OPUNC08G21980, OPUNC05G01520, OPUNC01G15450, OPUNC02G32520,
OPUNC08G08500, OPUNC07G13690, OPUNC07G06020, OPUNC10G02280, OPUNC04G13050, OPUNC03G00530, OPUNC12G14120, OPUNC05G13810, OPUNC07G15940, OPUNC02G18310, OPUNC01G26020, OPUNC04G12180, OPUNC03G12550, OPUNC10G14170, OPUNC01G26190, OPUNC09G02890, OPUNC10G11920, OPUNC08G02640, OPUNC08G17320, OPUNC02G26600, EPlOPUG00000001895, OPUNC10G05310, EPlOPUG00000004484, OPUNC01G05040, OPUNC03G22730,
EPlOPUG00000001888, OPUNC05G13160, OPUNC03G04690, OPUNC01G34170, OPUNC04G20950, OPUNC03G16710, OPUNC12G17470, OPUNC07G24320, OPUNC01G02800, OPUNC12G07880, OPUNC12G03240, OPUNC11G08770, OPUNC01G30690, OPUNC04G23420, OPUNC07G04380, OPUNC09G09610, OPUNC04G00420, OPUNC10G00410, OPUNC04G26880, OPUNC10G08630, OPUNC02G27260, OPUNC08G09990, OPUNC01G43990, OPUNC05G01410, OPUNC06G20810,
OPUNC12G10480, OPUNC05G06240, OPUNC03G37520, OPUNC05G11670, OPUNC02G17410, OPUNC05G02950, OPUNC03G08800, OPUNC04G08340, OPUNC01G26520, OPUNC01G10870, OPUNC09G16340, OPUNC04G24700, OPUNC08G17070, EPlOPUG00000005114, OPUNC03G17840, OPUNC09G09160, OPUNC06G24540, OPUNC09G06290, OPUNC02G31290, OPUNC05G13380, OPUNC03G07390, OPUNC03G09390, OPUNC08G13500, OPUNC01G39510, OPUNC10G15450,
OPUNC07G03540, OPUNC06G23840, OPUNC02G01460, OPUNC08G04710, OPUNC06G00900, OPUNC03G38340, OPUNC07G18530, OPUNC02G32570, OPUNC10G08070, OPUNC07G14000, OPUNC10G08360, OPUNC06G11340, OPUNC01G39880, OPUNC02G06760, OPUNC03G00680, OPUNC03G26440, OPUNC06G21080, OPUNC04G27410, OPUNC09G13870, OPUNC10G15700, OPUNC10G11660, OPUNC01G18140, OPUNC08G00940, OPUNC03G38180, OPUNC04G22160,
OPUNC05G10370, OPUNC10G12430, OPUNC03G29310, OPUNC02G12470, OPUNC03G34950, OPUNC03G18800, OPUNC07G21500, EPlOPUG00000004923, OPUNC08G08140, OPUNC01G29100, OPUNC10G13980, OPUNC02G10800, OPUNC10G05050, OPUNC02G24190, OPUNC03G11560, OPUNC03G11050, OPUNC02G33390, OPUNC03G22620, OPUNC02G24080, OPUNC03G17240, OPUNC03G12670, OPUNC03G20050, OPUNC07G25380, OPUNC02G24680, OPUNC05G00490,
OPUNC03G16820, OPUNC12G06570, OPUNC02G18880, OPUNC01G27410, OPUNC04G22340, OPUNC06G09530, OPUNC04G23730, OPUNC02G01420, OPUNC01G40680, OPUNC03G19790, OPUNC01G10400, EPlOPUG00000004868, OPUNC12G05380, OPUNC08G13450, OPUNC07G23030, OPUNC08G07300, OPUNC07G17980, OPUNC01G06690, OPUNC03G33240, OPUNC05G04660, OPUNC05G25090, OPUNC08G18340, OPUNC05G02760, OPUNC07G11130, OPUNC02G23020,
OPUNC07G24510, OPUNC09G16980, OPUNC06G16230, OPUNC02G27270, OPUNC02G35180, OPUNC08G14900, OPUNC07G20940, OPUNC02G14490, OPUNC06G23600, OPUNC01G35140, OPUNC06G23160, OPUNC05G16640, OPUNC02G17750, OPUNC02G27150, OPUNC09G02400, OPUNC01G05010, OPUNC03G13540, OPUNC03G14720, OPUNC02G06740, OPUNC01G04410, OPUNC03G24560, OPUNC03G29940, OPUNC03G26800, OPUNC06G24010, OPUNC05G07200,
OPUNC09G10640, OPUNC09G06140, OPUNC04G04180, OPUNC03G17000, OPUNC07G09380, OPUNC03G38040, OPUNC07G20950, OPUNC03G04750, OPUNC03G30930, OPUNC12G06800, OPUNC06G19750, OPUNC02G04330, OPUNC01G32370, EPlOPUG00000002113, OPUNC01G42400, OPUNC09G13260, OPUNC09G17980, OPUNC05G08660, OPUNC11G19850, OPUNC06G02810, OPUNC05G18300, OPUNC09G09900, OPUNC01G03660, OPUNC03G14330, OPUNC03G34910,
OPUNC11G12680, OPUNC01G08690, OPUNC09G09170, OPUNC10G16090, OPUNC03G20530, OPUNC07G02020, OPUNC12G13090, OPUNC12G07780, OPUNC08G21530, OPUNC12G02540, OPUNC07G24000, OPUNC01G23140, OPUNC08G17820, OPUNC09G06230, OPUNC02G04150, OPUNC02G34640, OPUNC01G06170, OPUNC12G06970, OPUNC02G29470, OPUNC03G07090, OPUNC06G15560, OPUNC05G12930, OPUNC02G35190, OPUNC02G01400, OPUNC05G08480,
OPUNC11G11650, OPUNC08G07850, OPUNC09G01730, OPUNC01G10090, OPUNC05G18520, OPUNC02G07040, OPUNC01G35070, OPUNC02G01830, OPUNC01G12300, OPUNC07G11370, OPUNC10G10530, OPUNC11G08090, OPUNC07G03490, OPUNC12G07550, OPUNC03G06630, OPUNC07G16100, OPUNC03G22210, OPUNC05G01530, OPUNC06G18770, EPlOPUG00000003100, OPUNC02G24960, OPUNC07G12770, OPUNC12G04970, OPUNC02G14200, OPUNC02G06910,
OPUNC02G07910, OPUNC12G02900, OPUNC08G03470, OPUNC06G20480, OPUNC06G21410, OPUNC01G01390, OPUNC04G21580, OPUNC12G01490, OPUNC01G27340, OPUNC03G34250, OPUNC03G32900, OPUNC10G10010, OPUNC02G05000, OPUNC09G09130, OPUNC08G08280, OPUNC03G27190, OPUNC08G10910, OPUNC05G12960, EPlOPUG00000000242, OPUNC02G12870, OPUNC02G20970, OPUNC01G25230, OPUNC06G23850, OPUNC10G16940, OPUNC07G06630,
OPUNC05G02260, OPUNC02G20260, OPUNC09G13250, OPUNC02G28120, OPUNC05G02870, OPUNC04G09990, OPUNC04G16700, OPUNC05G10270, OPUNC02G23810, OPUNC10G16580, OPUNC08G16400, OPUNC05G05790, OPUNC02G22090, OPUNC08G20310, OPUNC06G08130, OPUNC05G24250, OPUNC05G03020, OPUNC01G33140, OPUNC07G00170, OPUNC04G05150, OPUNC08G06020, OPUNC03G23040, OPUNC10G02120, OPUNC05G14160, OPUNC10G09330,
OPUNC01G15110, OPUNC08G14480, OPUNC12G02780, OPUNC01G44040, OPUNC07G07350, OPUNC03G38150, OPUNC05G07280, EPlOPUG00000005126, EPlOPUG00000002706, OPUNC04G00830, OPUNC12G09000, OPUNC11G10020, EPlOPUG00000004061, OPUNC06G04180, OPUNC05G16940, OPUNC07G07930, OPUNC12G11530, OPUNC04G26240, OPUNC07G16260, OPUNC05G13190, OPUNC01G33220, OPUNC01G40530, OPUNC09G16050, OPUNC09G04350, OPUNC09G14690,
OPUNC07G02860, OPUNC09G17740, OPUNC01G16310, OPUNC07G06780, OPUNC12G11000, OPUNC03G25410, OPUNC04G11820, OPUNC07G24400, OPUNC02G19500, OPUNC09G16580, OPUNC02G10340, OPUNC11G14610, EPlOPUG00000001636, OPUNC09G00180, OPUNC03G01910, OPUNC10G15620, OPUNC10G00510, OPUNC03G26300, OPUNC03G33280, OPUNC06G21760, OPUNC10G17690, OPUNC02G15490, OPUNC07G17940, OPUNC03G09730, OPUNC04G11320,
OPUNC02G21470, OPUNC10G09340, OPUNC07G12540, OPUNC08G18670, OPUNC11G12970, OPUNC04G19860, OPUNC11G00230, OPUNC01G39350, OPUNC09G13140, OPUNC11G10600, OPUNC09G06470, OPUNC04G00190, OPUNC07G08230, OPUNC12G18030, OPUNC01G42270, OPUNC07G07440, OPUNC08G16830, OPUNC05G12830, OPUNC01G22650, OPUNC04G01990, OPUNC01G08980, OPUNC07G01410, OPUNC05G20010, OPUNC01G10460, OPUNC01G31210,
OPUNC03G38200, OPUNC07G15490, OPUNC07G13240, OPUNC07G13500, OPUNC03G27550, OPUNC02G24000, OPUNC06G11470, OPUNC01G21870, OPUNC12G16340, OPUNC03G33980, OPUNC08G07350, OPUNC10G00230, OPUNC01G08290, OPUNC06G06570, OPUNC06G09710, OPUNC04G08000, OPUNC06G25470, OPUNC11G15830, OPUNC06G02300, OPUNC10G03270, OPUNC04G25870, OPUNC01G20340, OPUNC06G16170, OPUNC04G16880, OPUNC07G23070,
OPUNC02G01970, OPUNC05G07920, OPUNC07G17450, OPUNC01G41590, OPUNC03G27560, OPUNC10G00650, OPUNC04G17180, OPUNC08G07070, OPUNC07G08020, OPUNC12G15090, OPUNC06G12710, OPUNC10G12510, OPUNC04G25010, OPUNC03G35920, OPUNC03G20130, OPUNC10G16610, OPUNC04G11300, OPUNC03G16470, OPUNC02G26380, OPUNC08G06740, OPUNC02G15120, OPUNC12G08270, OPUNC10G16510, OPUNC08G08990, OPUNC12G02150,
OPUNC09G17810, OPUNC04G28210, OPUNC10G11400, OPUNC02G22140, OPUNC04G10570, OPUNC05G03050, OPUNC01G07090, OPUNC04G07630, OPUNC12G18360, OPUNC07G22480, OPUNC05G21150, OPUNC01G13200, OPUNC03G19630, OPUNC12G02850, OPUNC10G01900, OPUNC05G19940, OPUNC01G38630, OPUNC03G00770, OPUNC01G22920, OPUNC11G13650, OPUNC03G25700, OPUNC07G22170, OPUNC02G14390, OPUNC12G10200, OPUNC04G25830,
OPUNC02G20520, OPUNC01G31230, OPUNC08G17410, OPUNC01G13520, OPUNC02G29490, OPUNC08G20750, OPUNC05G14810, OPUNC10G11300, OPUNC06G00670, OPUNC06G05110, OPUNC12G17070, OPUNC11G03950, OPUNC01G19090, OPUNC10G05590, OPUNC01G13130, OPUNC12G08060, OPUNC01G05110, OPUNC06G04890, OPUNC08G03430, OPUNC12G15700, OPUNC07G13720, OPUNC01G35610, OPUNC11G03540, OPUNC07G13770, OPUNC09G01550,
OPUNC08G02560, OPUNC01G20460, OPUNC02G12240
